# RNA degradation - Paracoccus fistulariae
KEGG pathway pfis03018
Organism: Paracoccus fistulariae (Prokaryotes > Bacteria > Alphaproteobacteria > Paracoccus)
The steps and any description are KEGG's general ones. This genome's genes are matched to them by orthology.
Only part of this genome's gene assignments is listed here.
Class: Genetic Information Processing > Folding, sorting and degradation

[Genes]
- JHX87_05410: RNA degradosome polyphosphate kinase [K00937; EC 2.7.4.1]
- pnp (JHX87_13200): polyribonucleotide nucleotidyltransferase [K00962; EC 2.7.7.8]
- eno (JHX87_03610): phosphopyruvate hydratase [K01689; EC 4.2.1.11]
- rho (JHX87_12255): transcription termination factor Rho [K03628]
- recQ (JHX87_11375): ATP-dependent DNA helicase RecQ [K03654; EC 5.6.2.4]
- hfq (JHX87_04880): host factor-I protein [K03666]
- dnaK (JHX87_13000): molecular chaperone DnaK [K04043]
- groL (JHX87_05390): chaperonin GroEL [K04077; EC 5.6.1.7]
- JHX87_16965: DEAD/DEAH box helicase [K11927; EC 5.6.2.7]
- rnr (JHX87_14220): ribonuclease R [K12573; EC 3.1.13.1]
- JHX87_00635: ribonuclease J [K12574; EC 3.1.-.-]
- ppk2 (JHX87_03945): polyphosphate kinase [K22468; EC 2.7.4.34]
- ppk2 (JHX87_05880): polyphosphate kinase [K22468; EC 2.7.4.34]
